Organism: Aquisalimonas asiatica. Proteins placed by automatic annotation (unreviewed entries).

Member: chorismate lyase (EC 4.1.3.40). Genes: ubiC (SAMN04488052_104177, A0A1H8TI72)
  chorismate = 4-hydroxybenzoate + pyruvate [RHEA:16505]
Member: 4-hydroxybenzoate polyprenyltransferase (EC 2.5.1.39). Genes: ubiA (SAMN04488052_104178, A0A1H8TGH8)
  all-trans-octaprenyl diphosphate + 4-hydroxybenzoate = 4-hydroxy-3-(all-trans-octaprenyl)benzoate + diphosphate [RHEA:27782]
Member: 2-methoxy-6-polyprenyl-1,4-benzoquinol methylase (EC 2.1.1.201); demethylmenaquinone methyltransferase (EC 2.1.1.163). Genes: ubiE (SAMN04488052_106111, A0A1H8UDE5)
  a 2-methoxy-6-(all-trans-polyprenyl)benzene-1,4-diol + S-adenosyl-L-methionine = a 5-methoxy-2-methyl-3-(all-trans-polyprenyl)benzene-1,4-diol + S-adenosyl-L-homocysteine + H(+) [RHEA:28286]
  a 2-demethylmenaquinol + S-adenosyl-L-methionine = a menaquinol + S-adenosyl-L-homocysteine + H(+) [RHEA:42640]
Member: 4-hydroxy-3-polyprenylbenzoate decarboxylase (EC 4.1.1.98). Genes: ubiD (SAMN04488052_10485, A0A1H8TCY0)
  a 4-hydroxy-3-(all-trans-polyprenyl)benzoate + H(+) = a 2-(all-trans-polyprenyl)phenol + CO2 [RHEA:41680]
Member: 3-demethylubiquinol 3-O-methyltransferase (EC 2.1.1.64); 2-polyprenyl-6-hydroxyphenol methylase (EC 2.1.1.222). Genes: ubiG (SAMN04488052_102259, A0A1H8RUX4), ubiG (SAMN04488052_10617, A0A1H8U9K6)
  a 3-demethylubiquinol + S-adenosyl-L-methionine = a ubiquinol + S-adenosyl-L-homocysteine + H(+) [RHEA:44380]
  a 3-(all-trans-polyprenyl)benzene-1,2-diol + S-adenosyl-L-methionine = a 2-methoxy-6-(all-trans-polyprenyl)phenol + S-adenosyl-L-homocysteine + H(+) [RHEA:31411]
Other members. Genes: ubiU (SAMN04488052_101169, A0A1H8PUP1), ubiV (SAMN04488052_101168, A0A1H8PVS5), ubiB (SAMN04488052_106109, A0A1H8UD03), ubiJ (SAMN04488052_106110, A0A1H8UD62), ubiK (SAMN04488052_11081, A0A1H8V7N6), SAMN04488052_11265 (A0A1H8VH62), SAMN04488052_11326 (A0A1H8VK52), SAMN04488052_11327 (A0A1H8VKJ3)

Pathway: ubiquinone biosynthesis (cofactor biosynthesis) in Aquisalimonas asiatica.
